Organism: Saccharomyces cerevisiae S288C
Source: YeastCyc 27.5
This pathway was predicted computationally in this organism.

Reactions in order:
1. formate + NAD+ <=> CO2 + NADH (EC 1.17.1.9)
   enzyme: formate dehydrogenases, encoded by FDH1 (YOR388C)

Genes (1): FDH1

This is the pathway formate oxidation to CO2

Identifier: PWY-1881
Pathway class: C1 Compound Utilization and Assimilation; Chemoautotrophic Energy Metabolism
Evidence: computational
